Nitrogen metabolism in Edaphobacter aggregans DSM 19364
Subsystem of EMBL GEMs Edaphobacter aggregans DSM 19364, a genome-scale metabolic model of Edaphobacter aggregans DSM 19364. It holds 13 reactions and 12 genes.
The model file names no subsystems; reactions are grouped by the subsystem or pathway that their identifiers have in BiGG, VMH, KEGG or MetaCyc, so a group may be only a fragment of its pathway.

1. Agmatine deaminase (AGMDA), EC 3.5.3.12
   Agmatine + H2O -> H+ + Ammonium + N-Carbamoylputrescine  (cytosol)
   Genes: WP_035349096.1

2. N-carbamoylputrescine amidohydrolase (CBPAH)
   2 H+ + 2 H2O + N-Carbamoylputrescine -> Bicarbonate + Ammonium + Putrescine  (cytosol)
   Genes: WP_051978518.1

3. Allantoinase (ALLTN), EC 3.5.2.5
   Allantoin + H2O -> Allantoate + H+  (cytosol)
   Genes: WP_035347037.1 or WP_051978360.1

4. L-glutamate ferredoxin oxidoreductase (GLMS_syn), EC 1.4.7.1
   2-Oxoglutarate + L-Glutamine + 2 H+ + 2 Reduced ferredoxin -> 2 L-Glutamate + 2 Oxidized ferredoxin  (cytosol)
   Genes: WP_035359517.1

5. Carboxylic acid dissociation (H2CO3D)
   CO2 + H2O <-> Carbonic acid  (cytosol)
   Genes: WP_035348177.1 or WP_035349502.1 or WP_051978759.1

6. Nitrous oxide reductase (nadh) (N2OR), EC 1.7.99.6
   H+ + Nitrous oxide + NADH -> H2O + NAD+ + Nitrogen  (cytosol)
   Genes: WP_035352764.1

7. Nitrate reductase (Ubiquinol-8) (NO3R1bpp)
   Ubiquinol-8 [cytosol] + Nitrate [periplasm] -> Ubiquinone-8 [cytosol] + H2O [periplasm] + Nitrite [periplasm]

8. Nitrite Reductase (Ubiquinole-8, periplasm) (NTRIR3pp)
   3 Ubiquinol-8 [cytosol] + 2 H+ [periplasm] + Nitrite [periplasm] -> 3 Ubiquinone-8 [cytosol] + 2 H2O [periplasm] + Ammonium [periplasm]

9. Nitric oxide dioxygenase (NODOx), EC 1.14.12.17
   NADH + 2 Nitric oxide + 2 O2 -> H+ + NAD+ + 2 Nitrate  (cytosol)
   Genes: WP_035354305.1

10. Nitric oxide dioxygenase (NODOy), EC 1.14.12.17
   NADPH + 2 Nitric oxide + 2 O2 -> H+ + NADP+ + 2 Nitrate  (cytosol)
   Genes: WP_035354305.1

11. Ferredoxin-Nitrite Reductase (NOR_syn), EC 1.7.7.1
   8 H+ + Nitrite + 6 Reduced ferredoxin -> 2 H2O + Ammonium + 6 Oxidized ferredoxin  (cytosol)
   Genes: WP_035350767.1

12. Nitric Oxide reductase (cytochrome b) periplasmic (NORZpp)
   Menaquinol 8 [cytosol] + 2 Nitric oxide [periplasm] -> Menaquinone 8 [cytosol] + H2O [periplasm] + Nitrous oxide [periplasm]
   Genes: WP_084080585.1

13. Ureidoglycolate hydrolase (UGLYCH), EC 3.5.3.19
   2 H+ + H2O + (-)-Ureidoglycolate -> CO2 + Glyoxylate + 2 Ammonium  (cytosol)

Genes: WP_035349096.1, WP_035347037.1, WP_051978360.1, WP_051978518.1, WP_035359517.1, WP_035348177.1, WP_035349502.1, WP_051978759.1, WP_035352764.1, WP_035354305.1, WP_035350767.1, WP_084080585.1